One subsystem of AGORA2 Desulfovibrio sp 3 1 syn3, a genome-scale metabolic model of Desulfovibrio sp 3 1 syn3, version 2.01: 17 reactions and 20 genes.

reaction | equation | compartment | EC | gene rule | PMID
L-2-amino-3-oxobutanoate decarboxylation (spontaneous) | L-2-amino-3-oxobutanoic acid + H+ -> ammonioacetone + CO2 | cytosol | 1.1.1.381 | - | -
aminopropanol dehydrogenase | ammonioacetone + H+ + NADH -> 1-Aminopropan-2-ol + NAD+ | cytosol | 1.1.1.75 | - | -
aspartate kinase, irreversible | L-aspartate + ATP -> 4-Phospho-L-aspartate + ADP | cytosol | - | 457398.5.1309.peg | -
aspartate-semialdehyde dehydrogenase | L-Aspartate 4-semialdehyde + NADP+ + phosphate <-> 4-Phospho-L-aspartate + H+ + NADPH | cytosol | 1.2.1.11 | 457398.5.877_2.peg | -
homoserine dehydrogenase (NADH) | L-homoserine + NAD+ <-> L-Aspartate 4-semialdehyde + H+ + NADH | cytosol | 1.1.1.3 | 457398.5.813.peg | -
homoserine dehydrogenase (NADPH) | L-homoserine + NADP+ <-> L-Aspartate 4-semialdehyde + H+ + NADPH | cytosol | 1.1.1.3 | 457398.5.813.peg | -
homoserine kinase | ATP + L-homoserine -> ADP + H+ + O-phosphonato-L-homoserine(2-) | cytosol | 2.7.1.39 | 457398.5.peg.1495 | -
Threonine Synthase | H2O + O-phosphonato-L-homoserine(2-) -> phosphate + L-threonine | cytosol | 4.2.3.1 | 457398.5.790.peg | -
L-Threonine Deaminase | L-threonine -> 2-Oxobutanoate + Ammonium | cytosol | 4.3.1.19 | 457398.5.2662_1.peg or 457398.5.2702_3.peg | -
3-Phospho-D-glycerateNAD+ 2-oxidoreductase | 3-Phospho-D-glycerate + NAD+ <-> 3-phosphonatooxypyruvate(3-) + H+ + NADH | cytosol | 1.1.1.95 | 457398.5.2868.peg or 457398.5.303.peg | -
Phosphoserine Transaminase | 3-phosphonatooxypyruvate(3-) + L-glutamate -> 2-Oxoglutarate + O-Phospho-L-serine | cytosol | 2.6.1.52 | 457398.5.2111_5.peg | -
Phosphoserine Phosphatase (L-Serine) | H2O + O-Phospho-L-serine -> phosphate + L-serine | cytosol | 3.1.3.3 | 457398.5.1816_4.peg or 457398.5.1817_4.peg | -
Glycine Hydroxymethyltransferase, Reversible | L-serine + 5,6,7,8-Tetrahydrofolate <-> Glycine + H2O + 5,10-Methylenetetrahydrofolate | cytosol | 2.1.2.1 | 457398.5.1746.peg | -
glycine-cleavage complex | Glycine + H+ + Lipoylprotein -> S-Aminomethyldihydrolipoylprotein + CO2 | cytosol | 1.4.4.2 | 457398.5.peg.221 and 457398.5.peg.222 | -
glycine cleavage complex | S-Aminomethyldihydrolipoylprotein + 5,6,7,8-Tetrahydrofolate -> Dihydrolipolprotein + 5,10-Methylenetetrahydrofolate + Ammonium | cytosol | 2.1.2.10 | 457398.5.peg.1445 and 457398.5.peg.224 and 457398.5.peg.225 | -
glycine-cleavage complex | Dihydrolipolprotein + NAD+ -> H+ + Lipoylprotein + NADH | cytosol | 1.8.1.4 | (457398.5.peg.1444 and 457398.5.peg.1445 and 457398.5.peg.221 and 457398.5.peg.222 and 457398.5.peg.224) or 457398.5.peg.1445 | -
serine-pyruvate aminotransferase | Pyruvate + L-serine <-> L-alanine + 3-hydroxypyruvate | cytosol | 2.6.1.51 | 457398.5.peg.2158 | -

Genes: 457398.5.877_2.peg, 457398.5.1309.peg, 457398.5.peg.221, 457398.5.peg.222, 457398.5.peg.1445, 457398.5.peg.224, 457398.5.peg.225, 457398.5.peg.1444, 457398.5.1746.peg, 457398.5.813.peg, 457398.5.peg.1495, 457398.5.2868.peg, 457398.5.303.peg, 457398.5.2111_5.peg, 457398.5.1816_4.peg, 457398.5.1817_4.peg, 457398.5.peg.2158, 457398.5.2662_1.peg, 457398.5.2702_3.peg, 457398.5.790.peg

Subsystem: Glycine, serine, alanine, and threonine metabolism